EMBL GEMs Ensifer aridi TW10: TCA cycle
Organism: Ensifer aridi TW10
3 reactions and 6 genes.
The model file names no subsystems; reactions are grouped by the subsystem or pathway that their identifiers have in BiGG, VMH, KEGG or MetaCyc, so a group may be only a fragment of its pathway.

1. Pyruvate carboxylase (PC), EC 6.4.1.1
   ATP + Bicarbonate + Pyruvate => ADP + H+ + Oxaloacetate + Phosphate  (cytosol)
   Genes: WP_026615350.1 or WP_026617265.1

2. Pyruvate dehydrogenase (dihydrolipoamide dehydrogenase) reversible (PDHcr), EC 1.8.1.4
   NAD+ + Dihydrolipoamide => H+ + NADH + Lipoamide  (cytosol)
   Genes: WP_026614309.1 or WP_026614935.1 or WP_026615520.1

3. Oxoglutarate dehydrogenase (lipoamide) (AKGDa), EC 1.2.4.2
   2-Oxoglutarate + H+ + Lipoamide <=> CO2 + S Succinyldihydrolipoamide  (cytosol)
   Genes: WP_026615515.1

Genes: WP_026615515.1, WP_026615350.1, WP_026617265.1, WP_026614309.1, WP_026614935.1, WP_026615520.1